4-aminobutanoate degradation in Rhabdornis inornatus

Class: Amino-acid degradation. Proteins placed by automatic annotation (unreviewed entries).

Member: succinate-semialdehyde dehydrogenase (NAD(+)) (EC 1.2.1.24); succinate-semialdehyde dehydrogenase [NAD(P)(+)] (EC 1.2.1.16). Genes: Aldh5a1 (RHAINO_R05361, A0A7K9KMF4)
  succinate semialdehyde + NAD(+) + H2O = succinate + NADH + 2 H(+) [RHEA:13217]
